Nucleotides and nucleic acids in Aerococcus urinae CCUG36881
Subsystem of EMBL GEMs Aerococcus urinae CCUG36881, a genome-scale metabolic model of Aerococcus urinae CCUG36881. It holds 8 reactions and 6 genes.
The model file names no subsystems; reactions are grouped by the subsystem or pathway that their identifiers have in BiGG, VMH, KEGG or MetaCyc, so a group may be only a fragment of its pathway.

- ATP + Deoxycytidine => ADP + DCMP + H+ in the cytosol. Deoxycytidine kinase (EC 2.7.1.145, 2.7.1.213, 2.7.1.74), encoded by AWM73_RS01020 [WP_060777674_1].
- GTP + NAD+ => GDP + H+ + NADP+ in the cytosol. NAD kinase  GTP (EC 2.7.1.23), encoded by AWM73_RS02620 [WP_013669620_1].
- DATP + NAD+ => DADP + H+ + NADP+ in the cytosol. NAD kinase  dATP (EC 2.7.1.23), encoded by AWM73_RS02620 [WP_013669620_1].
- DGTP + NAD+ => DGDP + H+ + NADP+ in the cytosol. NAD kinase  dGTP (EC 2.7.1.23), encoded by AWM73_RS02620 [WP_013669620_1].
- DCTP + NAD+ => DCDP + H+ + NADP+ in the cytosol. NAD kinase  dCTP (EC 2.7.1.23), encoded by AWM73_RS02620 [WP_013669620_1].
- DTTP + NAD+ => DTDP + H+ + NADP+ in the cytosol. NAD kinase  dTTP (EC 2.7.1.23), encoded by AWM73_RS02620 [WP_013669620_1].
- ATP + N2-Formyl-N1-(5-phospho-D-ribosyl)glycinamide + L-Glutamine + H2O => ADP + 2-(Formamido)-N1-(5-phospho-D-ribosyl)acetamidine + L-Glutamate + 2 H+ + Phosphate in the cytosol. Phosphoribosylformylglycinamidine synthase (EC 6.3.5.3), encoded by WP_060778363.1 and purQ [WP_060778364_1] and purS [WP_060778365_1].
- ATP + 2-(Formamido)-N1-(5-phospho-D-ribosyl)acetamidine => ADP + 5-amino-1-(5-phospho-D-ribosyl)imidazole + H+ + Phosphate in the cytosol. Phosphoribosylaminoimidazole synthetase (EC 6.3.3.1), encoded by purM [WP_060778362_1].

Genes: AWM73_RS01020, AWM73_RS02620, purM, WP_060778363.1, purQ, purS